PI4KAP2: predicted functional interactions
Reactome functional interaction network. Organism: Homo sapiens.

PI4KAP2 has a predicted functional interaction (classifier score) with PI4KA (0.92).